Organism: Bondarzewia mesenterica. Proteins placed by automatic annotation (unreviewed entries).

Sub-pathway: 2-dehydro-3-deoxy-D-gluconate from pectin
Step 1 of 5: pectinesterase (EC 3.1.1.11). Genes: EW146_g3618 (A0A4S4LX17)
  [(1->4)-alpha-D-galacturonosyl methyl ester](n) + n H2O = [(1->4)-alpha-D-galacturonosyl](n) + n methanol + n H(+) [RHEA:22380]

Not placed at a step:
Other members. Genes: EW146_g8689 (A0A4S4LE86), EW146_g4764 (A0A4S4LTK4), EW146_g3522 (A0A4S4LYU1)

Pathway: pectin degradation (glycan metabolism) in Bondarzewia mesenterica.
